Indole alkaloid biosynthesis in Drosophila sechellia
Subsystem of Path2Models BMID000000140792, a genome-scale metabolic model of Drosophila sechellia. It holds 1 reaction and 1 gene.
The model assigns no subsystems; reactions are grouped by the KEGG pathway of their KEGG reaction, so a group may be only a fragment of its pathway. Arrows are two-way because the pipeline did not curate directions.

1. L-Tryptophan decarboxy-lyase (MNXR3344_i), EC 4.1.1.28
   H(+) + L-tryptophan zwitterion <-> CO(2) + tryptaminium  (intracellular)
   Genes: Ddc
   KEGG R00685